Biotin biosynthesis in Mariprofundus micogutta

Class: Cofactor biosynthesis. Proteins placed by automatic annotation (unreviewed entries).

Sub-pathway: 7,8-diaminononanoate from 8-amino-7-oxononanoate (SAM route)
Step 1 of 1: adenosylmethionine--8-amino-7-oxononanoate transaminase (EC 2.6.1.62). Genes: bioA (MMIC_P0511, A0A1L8CKX6)
  (8S)-8-amino-7-oxononanoate + S-adenosyl-L-methionine = S-adenosyl-4-methylsulfanyl-2-oxobutanoate + (7R,8S)-7,8-diammoniononanoate [RHEA:16861]

Sub-pathway: biotin from 7,8-diaminononanoate
Step 1 of 2: dethiobiotin synthase (EC 6.3.3.3). Genes: bioD (MMIC_P2009, A0A1L8CQ23)
  (7R,8S)-7,8-diammoniononanoate + CO2 + ATP = (4R,5S)-dethiobiotin + ADP + phosphate + 3 H(+) [RHEA:15805]
  (7R,8S)-8-amino-7-(carboxyamino)nonanoate + ATP = (4R,5S)-dethiobiotin + ADP + phosphate + H(+) [RHEA:63684]
Step 2 of 2: biotin synthase (EC 2.8.1.6). Genes: bioB (MMIC_P1447, A0A1L8CNI5)
  (4R,5S)-dethiobiotin + (sulfur carrier)-SH + 2 reduced [2Fe-2S]-[ferredoxin] + 2 S-adenosyl-L-methionine = (sulfur carrier)-H + biotin + 2 5'-deoxyadenosine + 2 L-methionine + 2 oxidized [2Fe-2S]-[ferredoxin] [RHEA:22060]

Not placed at a step:
Member: malonyl-[acyl-carrier protein] O-methyltransferase (EC 2.1.1.197). Genes: bioC (MMIC_P2008, A0A1L8CQC6)
  malonyl-[ACP] + S-adenosyl-L-methionine = malonyl-[ACP] methyl ester + S-adenosyl-L-homocysteine [RHEA:17105]
